Pathway: beta-Lactam resistance - Suttonella sp. R2A3
KEGG pathway sutr01501
Organism: Suttonella sp. R2A3 (Prokaryotes > Bacteria > other Gammaproteobacteria > Suttonella)
Projected from a reference pathway through KEGG orthologs, so not all of it need apply to this organism.
Class: Human Diseases > Drug resistance: antimicrobial

## Interactions and regulation (reference wiring, genes placed by orthology)
L0B52_07010 [penP] inhibits beta-Lactam antibiotics.
beta-Lactam antibiotics inhibits mrdA, L0B52_00250 [ftsI] and the complex of L0B52_05150 [acrB] + L0B52_05155 [acrA] + L0B52_05145 [oprM].
beta-Lactam antibiotics indirectly activates L0B52_01300 [ampG] and oppB group (oppB, L0B52_03190 [oppA], L0B52_03180 [oppC], L0B52_03175 [oppF]).
oppB group indirectly activates nagZ.
L0B52_01300 [ampG] indirectly activates nagZ.

## Genes
L0B52_01300: MFS transporter [K08218]
nagZ (L0B52_02135): beta-N-acetylhexosaminidase [K01207; EC 3.2.1.52]
L0B52_03190: peptide ABC transporter substrate-binding protein [K15580]
oppB (L0B52_03185): oligopeptide ABC transporter permease OppB [K15581]
L0B52_03180: ABC transporter permease subunit [K15582]
L0B52_03175: ABC transporter ATP-binding protein [K10823]
L0B52_07010: class A beta-lactamase-related serine hydrolase [K17836; EC 3.5.2.6]
L0B52_05155: efflux RND transporter periplasmic adaptor subunit [K03585]
L0B52_05150: efflux RND transporter permease subunit [K18138]
L0B52_05145: efflux transporter outer membrane subunit [K18139]
mrdA (L0B52_08115): penicillin-binding protein 2 [K05515; EC 3.4.16.4]
L0B52_00250: penicillin-binding protein 2 [K03587; EC 3.4.16.4]
